Reactions with no subsystem in unclassified Blautia (metagenomic species pangenome msp_0558) (part 3 of 3)
Subsystem of Gut microbiome atlas model msp_0558, a genome-scale metabolic model of unclassified Blautia (metagenomic species pangenome msp_0558). It holds 484 reactions.

reaction | equation | compartment | EC | gene rule | PMID
fatty-acyl-ACP hydrolase | H2O + Tetradecenoyl-ACP -> H+ + ACP + tetradecenoate | cytosol | 3.1.2.14 | - | -
enoyl-[acyl-carrier-protein] reductase (NADH) (n-C16:1) | NADH + H+ + trans-3-cis-9-palmitoleoyl-[acyl-carrier protein] -> NAD + Hexadecenoyl-ACP | cytosol | 1.3.1.9 | - | -
3-oxoacyl-[acyl-carrier-protein] synthase (n-C18:1) | H+ + Malonyl-acyl-carrierprotein- + Hexadecenoyl-ACP -> CO2 + ACP + 3-oxo-cis-vacc-11-enoyl-[acyl-carrier protein] | cytosol | 2.3.1.41 | - | -
3-oxoacyl-[acyl-carrier-protein] reductase (n-C18:1) | NADPH + H+ + 3-oxo-cis-vacc-11-enoyl-[acyl-carrier protein] -> NADP + (R)-3-hydroxy-cis-vacc-11-enoyl-[acyl-carrier protein] | cytosol | 1.1.1.100 | - | -
fatty-acyl-ACP hydrolase | H2O + Hexadecenoyl-ACP -> H+ + ACP + hexadecenoate | cytosol | 3.1.2.14 | - | -
enoyl-[acyl-carrier-protein] reductase (NADH) (n-C18:0) | NADH + H+ + trans-octadec-2-enoyl-[acyl-carrier protein] -> NAD + Octadecanoyl-ACP | cytosol | 1.3.1.9 | - | -
enoyl-[acyl-carrier-protein] reductase (NADH) (n-C18:1) | NADH + H+ + trans-3-cis-11-vacceoyl-[acyl-carrier protein] -> NAD + Octadecenoyl-ACP | cytosol | 1.3.1.9 | - | -
fatty-acyl-ACP hydrolase | H2O + Octadecenoyl-ACP -> H+ + ACP + octadecenoate | cytosol | 3.1.2.14 | - | -
3-hydroxyacyl-CoA dehydratase (3-hydroxyoctadecanoyl-CoA) | H2O + (2E)-Octadecenoyl-CoA -> (S)-3-Hydroxyoctadecanoyl-CoA | cytosol | 4.2.1.17 | - | -
fatty-acid-CoA ligase (decanoate transport via vectoral Co-A coupling) | ATP + CoA + H+ + Decanoate -> PPi + AMP + Decanoyl-CoA | cytosol | 6.2.1.3 | - | -
fatty-acid-CoA ligase (hexanoate transport via vectoral Co-A coupling) | ATP + CoA + H+ + Hexanoate -> PPi + AMP + Hexanoyl-CoA | cytosol | 6.2.1.3 | - | -
fatty-acid-CoA ligase (octanoate transport via vectoral Co-A coupling) | ATP + CoA + H+ + octanoate -> PPi + AMP + Octanoyl-CoA | cytosol | 6.2.1.3 | - | -
Glycerophosphodiester phosphodiesterase (Glycerophosphoserine) | H2O + Glycerophosphoserine -> L-Serine + Glycerol-3-phosphate | cytosol | 3.1.4.46 | - | -
Phosphatidylserine syntase (Ecoli) | L-Serine + CDP-diacylglycerol -> CMP + phosphatidylserine (Ecoli) | cytosol | 2.7.8.8 | - | -
Phosphatidylserine decarboxylase (Ecoli) | H+ + phosphatidylserine (Ecoli) -> CO2 + Phosphatidylethanolamine (Ecoli) | cytosol | 4.1.1.65 | - | -
Lysophospholipase L1 (2-acylglycerophosphoethanolamine, n-C12:0) (periplasm) | H2O + 1-Acyl-sn-glycero-3-phosphoethanolamine dodecanoyl -> H+ + Glycerophosphoethanolamine + ddca | cytosol | 3.1.1.5 | - | -
Lysophospholipase L1 (2-acylglycerophosphoethanolamine, n-C14:0) (periplasm) | H2O + 1-Acyl-sn-glycero-3-phosphoethanolamine tetradecanoyl -> H+ + Glycerophosphoethanolamine + Myristic acid | cytosol | 3.1.1.5 | - | -
Lysophospholipase L1 (2-acylglycerophosphoethanolamine, n-C14:1) (periplasm) | H2O + 1-Acyl-sn-glycero-3-phosphoethanolamine tetradec-7-enoyl -> H+ + Glycerophosphoethanolamine + tetradecenoate | cytosol | 3.1.1.5 | - | -
Lysophospholipase L1 (2-acylglycerophosphoethanolamine, n-C16:0) (periplasm) | H2O + 1-Acyl-sn-glycero-3-phosphoethanolamine hexadecanoyl -> H+ + Palmitate + Glycerophosphoethanolamine | cytosol | 3.1.1.5 | - | -
Lysophospholipase L1 (2-acylglycerophosphoethanolamine, n-C16:1) (periplasm) | H2O + 1-Acyl-sn-glycero-3-phosphoethanolamine hexadec-9-enoyl -> H+ + Glycerophosphoethanolamine + hexadecenoate | cytosol | 3.1.1.5 | - | -
Lysophospholipase L1 (2-acylglycerophosphoethanolamine, n-C18:0) (periplasm) | H2O + H+ + L-2-Lysophosphatidylethanolamine -> Glycerophosphoethanolamine + ocdca | cytosol | 3.1.1.5 | - | -
Lysophospholipase L1 (2-acylglycerophosphoethanolamine, n-C18:1) (periplasm) | H2O + L-2-Lysophosphatidylethanolamine -> H+ + Glycerophosphoethanolamine + octadecenoate | cytosol | 3.1.1.5 | - | -
Lysophospholipase L1 (2-acylglycerophosphoglycerol, n-C12:0) (periplasm) | H2O + 1-Acyl-sn-glycero-3-phosphoglycerol dodecanoyl -> H+ + ddca + Glycerophosphoglycerol | cytosol | 3.1.1.5 | - | -
Glycerophosphodiester phosphodiesterase (Glycerophosphoglycerol) | H2O + Glycerophosphoglycerol -> Glycerol-3-phosphate + Glycerol | cytosol | 3.1.4.46 | - | -
Lysophospholipase L1 (2-acylglycerophosphoglycerol, n-C14:0) (periplasm) | H2O + 1-Acyl-sn-glycero-3-phosphoglycerol tetradecanoyl -> H+ + Glycerophosphoglycerol + Myristic acid | cytosol | 3.1.1.5 | - | -
Lysophospholipase L1 (2-acylglycerophosphoglycerol, n-C14:1) (periplasm) | H2O + 1-Acyl-sn-glycero-3-phosphoglycerol tetradec-7-enoyl -> H+ + Glycerophosphoglycerol + tetradecenoate | cytosol | 3.1.1.5 | - | -
Lysophospholipase L1 (2-acylglycerophosphoglycerol, n-C16:0) (periplasm) | H2O + 1-Acyl-sn-glycero-3-phosphoglycerol hexadecanoyl -> H+ + Palmitate + Glycerophosphoglycerol | cytosol | 3.1.1.5 | - | -
Lysophospholipase L1 (2-acylglycerophosphoglycerol, n-C16:1) (periplasm) | H2O + 1-Acyl-sn-glycero-3-phosphoglycerol hexadec-9-enoyl -> H+ + Glycerophosphoglycerol + hexadecenoate | cytosol | 3.1.1.5 | - | -
Lysophospholipase L1 (2-acylglycerophosphoglycerol, n-C18:0) (periplasm) | H2O + 1-Acyl-sn-glycero-3-phosphoglycerol octadecanoyl -> H+ + ocdca + Glycerophosphoglycerol | cytosol | 3.1.1.5 | - | -
Lysophospholipase L1 (2-acylglycerophosphoglycerol, n-C18:1) (periplasm) | H2O + 1-Acyl-sn-glycero-3-phosphoglycerol octadec-11-enoyl -> H+ + Glycerophosphoglycerol + octadecenoate | cytosol | 3.1.1.5 | - | -
Lysophospholipase L2 (2-acylglycerophosphotidate, n-C12:0) | H2O + 2-dodecanoyl-sn-glycerol 3-phosphate -> H+ + Glycerol-3-phosphate + ddca | cytosol | 3.1.1.5 | - | -
Lysophospholipase L2 (2-acylglycerophosphotidate, n-C14:0) | H2O + 2-tetradecanoyl-sn-glycerol 3-phosphate -> H+ + Glycerol-3-phosphate + Myristic acid | cytosol | 3.1.1.5 | - | -
Lysophospholipase L2 (2-acylglycerophosphotidate, n-C14:1) | H2O + 2-tetradec-7-enoyl-sn-glycerol 3-phosphate -> H+ + Glycerol-3-phosphate + tetradecenoate | cytosol | 3.1.1.5 | - | -
Lysophospholipase L2 (2-acylglycerophosphotidate, n-C16:0) | H2O + 2-hexadecanoyl-sn-glycerol 3-phosphate -> H+ + Glycerol-3-phosphate + Palmitate | cytosol | 3.1.1.5 | - | -
Lysophospholipase L2 (2-acylglycerophosphotidate, n-C16:1) | H2O + 2-hexadec-9-enoyl-sn-glycerol 3-phosphate -> H+ + Glycerol-3-phosphate + hexadecenoate | cytosol | 3.1.1.5 | - | -
Lysophospholipase L2 (2-acylglycerophosphotidate, n-C18:0) | H2O + 2-octadecanoyl-sn-glycerol 3-phosphate -> H+ + Glycerol-3-phosphate + ocdca | cytosol | 3.1.1.5 | - | -
Lysophospholipase L2 (2-acylglycerophosphotidate, n-C18:1) | H2O + 2-octadec-11-enoyl-sn-glycerol 3-phosphate -> H+ + Glycerol-3-phosphate + octadecenoate | cytosol | 3.1.1.5 | - | -
Lysophospholipase L2 (2-acylglycerophosphoethanolamine, n-C12:0) | H2O + 2-Acyl-sn-glycero-3-phosphoethanolamine dodecanoyl -> H+ + Glycerophosphoethanolamine + ddca | cytosol | 3.1.1.5 | - | -
Lysophospholipase L2 (2-acylglycerophosphoethanolamine, n-C14:0) | H2O + 2-Acyl-sn-glycero-3-phosphoethanolamine tetradecanoyl -> H+ + Glycerophosphoethanolamine + Myristic acid | cytosol | 3.1.1.5 | - | -
Lysophospholipase L2 (2-acylglycerophosphoethanolamine, n-C14:1) | H2O + 2-Acyl-sn-glycero-3-phosphoethanolamine tetradec-7-enoyl -> H+ + Glycerophosphoethanolamine + tetradecenoate | cytosol | 3.1.1.5 | - | -
Lysophospholipase L2 (2-acylglycerophosphoethanolamine, n-C16:0) | H2O + 2-Acyl-sn-glycero-3-phosphoethanolamine (n-C16:0) -> H+ + Palmitate + Glycerophosphoethanolamine | cytosol | 3.1.1.5 | - | -
Lysophospholipase L2 (2-acylglycerophosphoethanolamine, n-C16:1) | H2O + 2-Acyl-sn-glycero-3-phosphoethanolamine hexadec-9-enoyl -> H+ + Glycerophosphoethanolamine + hexadecenoate | cytosol | 3.1.1.5 | - | -
Lysophospholipase L2 (2-acylglycerophosphoethanolamine, n-C18:0) | H2O + 2-Acyl-sn-glycero-3-phosphoethanolamine (n-C18:0) -> H+ + Glycerophosphoethanolamine + ocdca | cytosol | 3.1.1.5 | - | -
Lysophospholipase L2 (2-acylglycerophosphoethanolamine, n-C18:1) | H2O + 2-Acyl-sn-glycero-3-phosphoethanolamine octadec-11-enoyl -> H+ + Glycerophosphoethanolamine + octadecenoate | cytosol | 3.1.1.5 | - | -
Lysophospholipase L2 (2-acylglycerophosphoglycerol, n-C12:0) | H2O + 2-Acyl-sn-glycero-3-phosphoglycerol dodecanoyl -> H+ + ddca + Glycerophosphoglycerol | cytosol | 3.1.1.5 | - | -
Lysophospholipase L2 (2-acylglycerophosphoglycerol, n-C14:0) | H2O + 2-Acyl-sn-glycero-3-phosphoglycerol tetradecanoyl -> H+ + Glycerophosphoglycerol + Myristic acid | cytosol | 3.1.1.5 | - | -
Lysophospholipase L2 (2-acylglycerophosphoglycerol, n-C14:1) | H2O + 2-Acyl-sn-glycero-3-phosphoglycerol tetradec-7-enoyl -> H+ + Glycerophosphoglycerol + tetradecenoate | cytosol | 3.1.1.5 | - | -
Lysophospholipase L2 (2-acylglycerophosphoglycerol, n-C16:0) | H2O + 2-Acyl-sn-glycero-3-phosphoglycerol hexadecanoyl -> H+ + Palmitate + Glycerophosphoglycerol | cytosol | 3.1.1.5 | - | -
Lysophospholipase L2 (2-acylglycerophosphoglycerol, n-C16:1) | H2O + 2-Acyl-sn-glycero-3-phosphoglycerol hexadec-9-enoyl -> H+ + Glycerophosphoglycerol + hexadecenoate | cytosol | 3.1.1.5 | - | -
Lysophospholipase L2 (2-acylglycerophosphoglycerol, n-C18:0) | H2O + 2-Acyl-sn-glycero-3-phosphoglycerol octadecanoyl -> H+ + ocdca + Glycerophosphoglycerol | cytosol | 3.1.1.5 | - | -
Lysophospholipase L2 (2-acylglycerophosphoglycerol, n-C18:1) | H2O + 2-Acyl-sn-glycero-3-phosphoglycerol octadec-11-enoyl -> H+ + Glycerophosphoglycerol + octadecenoate | cytosol | 3.1.1.5 | - | -
Lysyl-tRNA synthetase | ATP + L-Lysine + H+ + tRNA(Lys) -> PPi + AMP + L-Lysine-tRNA (Lys) | cytosol | 6.1.1.6 | - | -
murein L,D-carboxypeptidase (murein5px4p) (periplasm) | H2O + two disacharide linked murein units, pentapeptide crosslinked tetrapeptide (A2pm->D-ala) (middle of chain) <-> Ala-Ala + two disacharide linked murein units, tripeptide crosslinked tetrapeptide (A2pm->D-ala) (middle of chain) | cytosol | 3.4.17.13 | - | -
murein L,D-carboxypeptidase (murein5p5p) (periplasm) | H2O + two linked disacharide pentapeptide murein units (uncrosslinked, middle of chain) <-> Ala-Ala + two linked disacharide pentapeptide and tripeptide murein units (uncrosslinked, middle of chain) | cytosol | 3.4.17.13 | - | -
murein L,D-carboxypeptidase (murein5px3p) (periplasm) | H2O + two disacharide linked murein units, pentapeptide corsslinked tripeptide (A2pm->A2pm) (middle of chain) <-> Ala-Ala + two disacharide linked murein units, tripeptide crosslinked tripeptide (A2pm->A2pm) (middle of chain) | cytosol | 3.4.17.13 | - | -
5'-nucleotidase (dIMP) | H2O + dIMP -> Phosphate + H+ + Deoxyinosine | cytosol | 3.1.3.5 | - | -
Nucleoside triphosphate tripolyhydrolase | H2O + GTP -> H+ + Guanosine + Triphosphate | cytosol | 3.1.5.1 | - | -
polyphosphate kinase | ATP + Phosphate + H+ <-> ADP + PPi | cytosol | 2.7.4.1 | - | -
Sulfate adenyltransferase | H2O + ATP + GTP + Sulfate -> Phosphate + PPi + GDP + APS | cytosol | 2.7.7.4 | - | -
UDP-N-acetyl-D-glucosamine pyrophosphohydrolase (periplasm) | H2O + UDP-N-acetylglucosamine -> UMP + N-Acetyl-D-glucosamine1-phosphate | cytosol | 3.6.1.45 | - | -
N-acetyl-D-glucosamine 1-phosphatase (periplasm) | H2O + N-Acetyl-D-glucosamine1-phosphate -> Phosphate + H+ + N-Acetyl-D-glucosamine | cytosol | 3.1.3.10 | - | -
UDPgalactose pyrophosphohydrolase | H2O + UDP-galactose -> UMP + D-Galactose 1-phosphate | cytosol | 3.6.1.45 | - | -
UDP-D-glucuronate pyrophosphohydrolase (periplasm) | H2O + UDPglucuronate -> UMP + D-Glucuronate 1-phosphate | cytosol | 3.6.1.45 | - | -
L-sorbitol dehydrogenase (L-sorbose-producing) | NADH + H+ + L-Sorbose -> NAD + D-Gulitol | cytosol | 1.1.1.14 | - | -
1,4-alpha-glucan branching enzyme | Amylose <-> Glycogen | cytosol | 2.4.1.18 | - | -
cpd00155 phosphorylase | Phosphate + H+ + Glycogen <-> Glucose-1-phosphate + glycogen(n-1) | cytosol | 2.4.1.1 | - | -
glycogen phosphorylase | Phosphate + H+ + branching glycogen <-> Glucose-1-phosphate + glycogen(n-1)branch | cytosol | 2.4.1.1 | - | -
glycogen synthase (ADPGlc) | ADPglucose + glycogen(n-1) <-> ADP + Glycogen | cytosol | 2.4.1.21 | - | -
1,4-alpha-glucan branching enzyme (glycogen -> bglycogen) | Glycogen <-> branching glycogen | cytosol | 2.4.1.18 | - | -
glutamate-5-semialdehyde dehydrogenase | NADH + L-Glutamyl 5-phosphate <-> NAD + Phosphate + L-Glutamate5-semialdehyde | cytosol | 1.2.1.41 | - | -
fatty-acid--CoA ligase (n-C26:0), peroxisomal | ATP + CoA + H+ + hexacosanoate -> PPi + AMP + Hexacosanoyl-CoA | cytosol | 6.2.1.3 | - | -
fatty-acid--CoA ligase (n-C24:0), peroxisomal | ATP + CoA + H+ + tetracosanoate -> PPi + AMP + Lignoceroyl-CoA | cytosol | 6.2.1.3 | - | -
fatty-acyl-ACP hydrolase | H2O + Octadecynoyl-ACP -> H+ + ACP + octadecynoate | cytosol | 3.1.2.14 | - | -
fatty-acid--CoA ligase (octadecynoate) | ATP + CoA + H+ + octadecynoate -> PPi + AMP + Octadecynoyl-CoA | cytosol | 6.2.1.3 | - | -
3-hydroxyacyl-CoA dehydratase (3-hydroxyhexacosyl-CoA), peroxisomal | H2O + trans-Hexacos-2-enoyl-CoA <-> (S)-3-Hydroxyhexacosyl-CoA | cytosol | 4.2.1.17 | - | -
biotin synthase | S + Dethiobiotin -> 2 H+ + BIOT | cytosol | 2.8.1.6 | - | -
4-amino-5-hydroxymethyl-2-methylpyrimidine synthetase | AIR -> Phosphate + Glycolaldehyde + Toxopyrimidine | cytosol | - | - | -
dihydroxy-acid dehydratase (2,3-dihydroxy-3-methylpentanoate) | 2,3-Dihydroxy-3-methylvalerate -> H2O + (R)-2-Oxo-3-methylpentanoate | cytosol | 4.2.1.9 | - | -
alpha-amylase | Starch <-> Dextrin | cytosol | 3.2.1.1 | - | -
alpha-N-arabinofuranosidase | 2 H2O + Arabinan <-> 3 L-Arabinose | cytosol | 3.2.1.55 | - | -
Salicin 6-phosphate glucohydrolase | H2O + Salicin-6P -> D-glucose-6-phosphate + Saligenin | cytosol | 3.2.1.86 | - | -
xylan 1,4-beta-xylosidase | H2O + 1,4-beta-D-Xylan <-> Xylose | cytosol | 3.2.1.37 | - | -
dCMP deaminase (CMP) | H2O + CMP + H+ -> NH3 + UMP | cytosol | 3.5.4.12 | - | -
NAD kinase (GTP) | NAD + GTP -> NADP + GDP | cytosol | 2.7.1.23 | - | -
NAD kinase (dGTP) | NAD + dGTP -> NADP + dGDP | cytosol | 2.7.1.23 | - | -
NAD kinase (dTTP) | NAD + TTP -> NADP + dTDP | cytosol | 2.7.1.23 | - | -
cob(I)alamin adenosyltransferase | H2O + ATP + Cbl <-> Phosphate + PPi + Calomide | cytosol | 2.5.1.17 | - | -
CDP-glycerol:poly(glycerophosphate) glycerophosphotransferase | 45 CDPglycerol + N-Acetyl-beta-D-mannosaminyl-1,4-N-acetyl-D- glucosaminyldiphosphoundecaprenol -> 45 CMP + Prenol-45n teichoic acid | cytosol | 2.7.8.12 | - | -
Teichoic acid (unsubstituted) export | Prenol-45n teichoic acid + Peptidoglycan polymer (n-1 subunits) -> Undecaprenylphosphate + glycerol teichoic acid (n=45), linked, unsubstituted | cytosol | 3.6.3.40 | - | -
isoheptadecanoyl-phosphatidylserine decarboxylase | CO2 + Diisoheptadecanoylphosphatidylethanolamine -> 2 H+ + Diisoheptadecanoylphosphatidylserine | cytosol | 4.1.1.65 | - | -
anteisoheptadecanoyl-phosphatidylserine decarboxylase | CO2 + Dianteisoheptadecanoylphosphatidylethanolamine -> 2 H+ + Dianteisoheptadecanoylphosphatidylserine | cytosol | 4.1.1.65 | - | -
isotetradecanoyl-phosphatidylserine decarboxylase | CO2 + Diisotetradecanoylphosphatidylethanolamine -> 2 H+ + Diisotetradecanoylphosphatidylserine | cytosol | 4.1.1.65 | - | -
isopentadecanoyl-phosphatidylserine decarboxylase | CO2 + Diisopentadecanoylphosphatidylethanolamine -> 2 H+ + Diisopentadecanoylphosphatidylserine | cytosol | 4.1.1.65 | - | -
anteisopentadecanoyl-phosphatidylserine decarboxylase | CO2 + Dianteisopentadecanoylphosphatidylethanolamine -> 2 H+ + Dianteisopentadecanoylphosphatidylserine | cytosol | 4.1.1.65 | - | -
isohexadecanoyl-phosphatidylserine decarboxylase | CO2 + Diisohexadecanoylphosphatidylethanolamine -> 2 H+ + Diisohexadecanoylphosphatidylserine | cytosol | 4.1.1.65 | - | -
isoheptadecanoyl-Diacylglycerol kinase | ATP + 1,2-Diisoheptadecanoyl-sn-glycerol -> ADP + 1,2-diisoheptadecanoyl-sn-glycerol 3-phosphate | cytosol | 2.7.1.107 | - | -
anteisoheptadecanoyl-Diacylglycerol kinase | ATP + 1,2-Dianteisoheptadecanoyl-sn-glycerol -> ADP + 1,2-dianteisoheptadecanoyl-sn-glycerol 3-phosphate | cytosol | 2.7.1.107 | - | -
isotetradecanoyl-Diacylglycerol kinase | ATP + 1,2-Diisotetradecanoyl-sn-glycerol -> ADP + 1,2-diisotetradecanoyl-sn-glycerol 3-phosphate | cytosol | 2.7.1.107 | - | -
isopentadecanoyl-Diacylglycerol kinase | ATP + 1,2-Diisopentadecanoyl-sn-glycerol -> ADP + 1,2-diisopentadecanoyl-sn-glycerol 3-phosphate | cytosol | 2.7.1.107 | - | -
anteisopentadecanoyl-Diacylglycerol kinase | ATP + 1,2-Dianteisopentadecanoyl-sn-glycerol -> ADP + 1,2-dianteisopentadecanoyl-sn-glycerol 3-phosphate | cytosol | 2.7.1.107 | - | -
isohexadecanoyl-Diacylglycerol kinase | ATP + 1,2-Diisohexadecanoyl-sn-glycerol -> ADP + 1,2-diisohexadecanoyl-sn-glycerol 3-phosphate | cytosol | 2.7.1.107 | - | -
palmitoyl-lipoteichoic acid synthesis (n=24), linked, unsubstituted | 24 CDPglycerol + Diglucosyl-1,2 dipalmitoylglycerol -> 24 CMP + Palmitoyllipoteichoic acid (n=24), linked, unsubstituted | cytosol | 2.7.8.12 | - | -
myristoyl-lipoteichoic acid synthesis (n=24), linked, unsubstituted | 24 CDPglycerol + Diglucosyl-1,2 dimyristoylglycerol -> 24 CMP + Myristoyllipoteichoic acid (n=24), linked, unsubstituted | cytosol | 2.7.8.12 | - | -
stearoyl-lipoteichoic acid synthesis (n=24), linked, unsubstituted | 24 CDPglycerol + Diglucosyl-1,2 distearoylglycerol -> 24 CMP + Stearoyllipoteichoic acid (n=24), linked, unsubstituted | cytosol | 2.7.8.12 | - | -
isoheptadecanoyl-lipoteichoic acid synthesis (n=24), linked, unsubstituted | 24 CDPglycerol + Diglucosyl-1,2 diisoheptadecanoylglycerol -> 24 CMP + Isoheptadecanoyllipoteichoic acid (n=24), linked, unsubstituted | cytosol | 2.7.8.12 | - | -
anteisoheptadecanoyl-lipoteichoic acid synthesis (n=24), linked, unsubstituted | 24 CDPglycerol + Diglucosyl-1,2 dianteisoheptadecanoylglycerol -> 24 CMP + Anteisoheptadecanoyllipoteichoic acid (n=24), linked, unsubstituted | cytosol | 2.7.8.12 | - | -
isotetradecanoyl-lipoteichoic acid synthesis (n=24), linked, unsubstituted | 24 CDPglycerol + Diglucosyl-1,2 diisotetradecanoylglycerol -> 24 CMP + Isotetradecanoyllipoteichoic acid (n=24), linked, unsubstituted | cytosol | 2.7.8.12 | - | -
isopentadecanoyl-lipoteichoic acid synthesis (n=24), linked, unsubstituted | 24 CDPglycerol + Diglucosyl-1,2 diisopentadecanoylglycerol -> 24 CMP + Isopentadecanoyllipoteichoic acid (n=24), linked, unsubstituted | cytosol | 2.7.8.12 | - | -
anteisopentadecanoyl-lipoteichoic acid synthesis (n=24), linked, unsubstituted | 24 CDPglycerol + Diglucosyl-1,2 dianteisopentadecanoylglycerol -> 24 CMP + Anteisopentadecanoyllipoteichoic acid (n=24), linked, unsubstituted | cytosol | 2.7.8.12 | - | -
isohexadecanoyl-lipoteichoic acid synthesis (n=24), linked, unsubstituted | 24 CDPglycerol + Diglucosyl-1,2 diisohexadecanoylglycerol -> 24 CMP + Isohexadecanoyllipoteichoic acid (n=24), linked, unsubstituted | cytosol | 2.7.8.12 | - | -
TMDSf | 5-10-Methylenetetrahydrofolate + dUMP + FMNH2 <-> FMN + Tetrahydrofolate + dTMP | cytosol | 2.1.1.45 | - | -
5,6,7,8-Tetrahydrofolate:NAD+ oxidoreductase | NAD + Tetrahydrofolate -> NADH + 3 H+ + Folate | cytosol | 1.5.1.3 | - | -
5,6,7,8-Tetrahydrofolate:NADP+ oxidoreductase | NADP + Tetrahydrofolate -> NADPH + 3 H+ + Folate | cytosol | 1.5.1.3 | - | -
S-Adenosyl-L-methionine:tRNA (uracil-5-)-methyltransferase | S-Adenosyl-L-methionine + tRNA uridine -> S-Adenosyl-homocysteine + H+ + tRNA containing thymine | cytosol | 2.1.1.35 | - | -
S-Adenosyl-L-methionine:tRNA (guanine-N1-)-methyltransferase | S-Adenosyl-L-methionine + tRNA guanine -> S-Adenosyl-homocysteine + H+ + tRNA containing N1-methylguanine | cytosol | 2.1.1.31 | - | -
S-Adenosyl-L-methionine:tRNA (guanine-N7-)-methyltransferase | S-Adenosyl-L-methionine + tRNA guanine -> S-Adenosyl-homocysteine + tRNA containing N7-methylguanine | cytosol | 2.1.1.33 | - | -
rxn11599 | H2O + Penicillin G -> H+ + Benzylpenicilloic acid | cytosol | 3.5.2.6 | - | -
4-(phosphonooxy)threonine:NAD oxidoreductase | NAD + 4-(Phosphonooxy)-threonine <-> NADH + CO2 + 3-Amino-2-oxopropyl phosphate | cytosol | 1.1.1.262 | - | -
S-Adenosyl-L-methionine:tRNA (uracil-5-)-methyltransferase | S-Adenosyl-L-methionine + tRNA UpsiC -> S-Adenosyl-homocysteine + H+ + tRNA TpsiC | cytosol | 2.1.1.35 | - | -
Acetyl-CoA:histone acetyltransferase | Acetyl-CoA + Histone-L-lysine -> CoA + Acetylhistone | cytosol | 2.3.1.48 | - | -
ferrochelatase | Fe2+ + Protoporphyrin <-> Heme + 2 H+ | cytosol | - | - | -
(3R)-3-Hydroxyacyl-CoA:NADP+ oxidoreductase | NADPH + H+ + 3-Oxodecanoyl-CoA <-> NADP + (R)-Hydroxydecanoyl-CoA | cytosol | 1.1.1.36 | - | -
(R)-Hydroxyacyl-CoA:NADP oxidoreductase | NADPH + H+ + 3-Oxododecanoyl-CoA <-> NADP + (R)-3-Hydroxydodecanoyl-CoA | cytosol | 1.1.1.36 | - | -
(3R)-3-Hydroxyacyl-CoA:NADP+ oxidoreductase | NADPH + H+ + 3-Oxotetradecanoyl-CoA <-> NADP + (R)-3-hydroxytetradecanoyl-coa | cytosol | 1.1.1.36 | - | -
(3R)-3-Hydroxyacyl-CoA:NADP+ oxidoreductase | NADPH + H+ + 3-Oxohexanoyl-CoA <-> NADP + (R)-Hydroxyhexanoyl-CoA | cytosol | 1.1.1.36 | - | -
(3R)-3-Hydroxyacyl-CoA:NADP+ oxidoreductase | NADPH + H+ + 3-Oxooctanoyl-CoA <-> NADP + (R)-Hydroxyoctanoyl-CoA | cytosol | 1.1.1.36 | - | -
adenine phosphoribosyltransferase | PPi + AICAR <-> PRPP + C04051 | cytosol | 2.4.2.7 | - | -
3-Hydroxybutyryl-CoA-hydratase | H2O + Crotonyl-CoA <-> 3-Hydroxybutyryl-CoA | cytosol | - | - | -
3-Hydroxybutyryl-CoA-reductase | NAD + 3-Hydroxybutyryl-CoA <-> NADH + H+ + Acetoacetyl-CoA | cytosol | - | - | -
ferredoxin-NADP reductase | NADP + H+ + ferrodoxin (reduced form 4:2) <-> NADPH + ferrodoxin (oxidized form 4:2) | cytosol | 1.18.1.2 | - | -
proline oxidase | L-Proline + Ubiquinone-8 -> H+ + 1-Pyrroline-5-carboxylate + Ubiquinol-8 | cytosol | 1.5.1.2 | - | -
Spermidine dehydrogenase | 4-Aminobutanal + 1,3-Propanediamine + FADH2 -> H2O + FAD + Spermidine | cytosol | - | - | -
Peptidoglycan subunit synthesis | 2 Undecaprenyl-diphospho-N-acetylmuramoyl--N-acetylglucosamine-L-ala-D-glu-meso-2-6-diaminopimeloyl-D-ala-D-ala -> 2 H+ + 2 Bactoprenyl diphosphate + two linked disacharide pentapeptide murein units (uncrosslinked, middle of chain) | cytosol | - | - | -
ATP:N-acetyl-D-hexosamine 1-phosphotransferase | ATP + N-Acetyl-D-hexosamine <-> ADP + N-Acetyl-alpha-D-hexosamine 1-phosphate | cytosol | 2.7.1.162 | - | -
[enzyme]-S-sulfanylcysteine:tRNA-uridine sulfurtransferase(ATP-hydrolysing) | ATP + tRNA uridine + C15812 <-> PPi + AMP + C15811 + tRNA containing s2U | cytosol | 2.8.1.4 | - | -
acetyl-CoA:phosphinothricin N-acetyltransferase | Acetyl-CoA + Phosphinothricin <-> CoA + N-Acetylphinothricin | cytosol | 2.3.1.183 | - | -
FACOAL140(ISO) | ATP + CoA + H+ + fa1 -> PPi + AMP + fa1coa | cytosol | 6.2.1.3 | - | -
FACOAL150(anteiso) | ATP + CoA + H+ + fa4 -> PPi + AMP + fa4coa | cytosol | 6.2.1.3 | - | -
FACOAL150(ISO) | ATP + CoA + H+ + fa3 -> PPi + AMP + fa3coa | cytosol | 6.2.1.3 | - | -
FACOAL160(ISO) | ATP + CoA + H+ + fa6 -> PPi + AMP + fa6coa | cytosol | 6.2.1.3 | - | -
FACOAL170(anteiso) | ATP + CoA + H+ + fa12 -> PPi + AMP + fa12coa | cytosol | 6.2.1.3 | - | -
FACOAL170(ISO) | ATP + CoA + H+ + fa11 -> PPi + AMP + fa11coa | cytosol | 6.2.1.3 | - | -
KAS1 | 10 NADPH + 14 H+ + 5 Malonyl-CoA + Isobutyryl-CoA -> 4 H2O + 10 NADP + 6 CoA + 5 CO2 + fa1 | cytosol | 2.3.1.41 | - | -
fatty-acid--CoA ligase (Iso-C14:0) | ATP + CoA + H+ + fa1 -> PPi + AMP + Iso-C14:0 CoA | cytosol | 6.2.1.3 | - | -
KAS11 | 12 NADPH + 17 H+ + 6 Malonyl-CoA + Isovaleryl-CoA -> 5 H2O + 12 NADP + 7 CoA + 6 CO2 + fa11 | cytosol | 2.3.1.41 | - | -
fatty-acid--CoA ligase (Iso-C17:0) | ATP + CoA + H+ + fa11 -> PPi + AMP + Iso-C17:0 CoA | cytosol | 6.2.1.3 | - | -
KAS12 | 12 NADPH + 17 H+ + 6 Malonyl-CoA + 2-Methylbutyryl-CoA -> 5 H2O + 12 NADP + 7 CoA + 6 CO2 + fa12 | cytosol | 2.3.1.41 | - | -
fatty-acid--CoA ligase (anteiso-C17:0) | ATP + CoA + H+ + fa12 -> PPi + AMP + Anteiso-C17:0 CoA | cytosol | 6.2.1.3 | - | -
KAS3 | 10 NADPH + 14 H+ + 5 Malonyl-CoA + Isovaleryl-CoA -> 4 H2O + 10 NADP + 6 CoA + 5 CO2 + fa3 | cytosol | 2.3.1.41 | - | -
fatty-acid--CoA ligase (Iso-C15:0) | ATP + CoA + H+ + fa3 -> PPi + AMP + Iso-C15:0 CoA | cytosol | 6.2.1.3 | - | -
KAS4 | 10 NADPH + 14 H+ + 5 Malonyl-CoA + 2-Methylbutyryl-CoA -> 4 H2O + 10 NADP + 6 CoA + 5 CO2 + fa4 | cytosol | 2.3.1.41 | - | -
fatty-acid--CoA ligase (anteiso-C15:0) | ATP + CoA + H+ + fa4 -> PPi + AMP + Anteiso-C15:0 CoA | cytosol | 6.2.1.3 | - | -
KAS6 | 12 NADPH + 17 H+ + 6 Malonyl-CoA + Isobutyryl-CoA -> 5 H2O + 12 NADP + 7 CoA + 6 CO2 + fa6 | cytosol | 2.3.1.41 | - | -
fatty-acid--CoA ligase (Iso-C16:0) | ATP + CoA + H+ + fa6 -> PPi + AMP + Iso-C16:0 CoA | cytosol | 6.2.1.3 | - | -
KAS8 | 14 NADPH + Acetyl-CoA + 20 H+ + 7 Malonyl-CoA -> 6 H2O + 14 NADP + 8 CoA + 7 CO2 + Palmitate | cytosol | 2.3.1.41 | - | -
b-ketoacyl synthetase (n-C14:0) | 12 NADPH + Acetyl-CoA + 17 H+ + 6 Malonyl-CoA -> 5 H2O + 12 NADP + 7 CoA + 6 CO2 + Myristic acid | cytosol | 2.3.1.41 | - | -
biotin-carboxyl-carrier-protein:carbon-dioxide ligase (ADP-forming) | ATP + H2CO3 + Holo-[carboxylase] <-> ADP + Phosphate + H+ + Carboxybiotin-carboxyl-carrier protein | cytosol | 6.3.4.14 | - | -
Acetyl-CoA:carbon-dioxide ligase (ADP-forming) | Acetyl-CoA + Carboxybiotin-carboxyl-carrier protein -> Malonyl-CoA + Holo-[carboxylase] | cytosol | 6.4.1.2 | - | -
b-ketoacyl synthetase (Anteiso-C17:1) | 11 NADPH + 16 H+ + 6 Malonyl-CoA + 2-Methylbutyryl-CoA <-> 5 H2O + 11 NADP + 7 CoA + 6 CO2 + Fatty acid (Anteiso-C17:1) | cytosol | 2.3.1.41 | - | -
fatty-acid--CoA ligase (anteiso-C17:1) | ATP + CoA + Fatty acid (Anteiso-C17:1) -> PPi + AMP + Anteiso-C17:1 CoA | cytosol | 6.2.1.3 | - | -
b-ketoacyl synthetase (n-C18:0) | 16 NADPH + Acetyl-CoA + 23 H+ + 8 Malonyl-CoA -> 7 H2O + 16 NADP + 9 CoA + 8 CO2 + ocdca | cytosol | 2.3.1.41 | - | -
b-ketoacyl synthetase (n-C18:1) | 15 NADPH + Acetyl-CoA + 22 H+ + 8 Malonyl-CoA -> 7 H2O + 15 NADP + 9 CoA + 8 CO2 + octadecenoate | cytosol | 2.3.1.41 | - | -
b-ketoacyl synthetase (Iso-C16:1) | 11 NADPH + 16 H+ + 6 Malonyl-CoA + Isobutyryl-CoA <-> 5 H2O + 11 NADP + 7 CoA + 6 CO2 + Fatty acid (Iso-C16:1) | cytosol | 2.3.1.41 | - | -
fatty-acid--CoA ligase (Iso-C16:1) | ATP + CoA + Fatty acid (Iso-C16:1) -> PPi + AMP + Iso-C16:1 CoA | cytosol | 6.2.1.3 | - | -
b-ketoacyl synthetase (n-C16:1) | 13 NADPH + Acetyl-CoA + 19 H+ + 7 Malonyl-CoA -> 6 H2O + 13 NADP + 8 CoA + 7 CO2 + hexadecenoate | cytosol | 2.3.1.41 | - | -
b-ketoacyl synthetase (Iso-C17:1) | 11 NADPH + 16 H+ + 6 Malonyl-CoA + Isovaleryl-CoA <-> 5 H2O + 11 NADP + 7 CoA + 6 CO2 + Fatty acid (Iso-C17:1) | cytosol | 2.3.1.41 | - | -
fatty-acid--CoA ligase (Iso-C17:1) | ATP + CoA + Fatty acid (Iso-C17:1) -> PPi + AMP + Iso-C17:1 CoA | cytosol | 6.2.1.3 | - | -